AGORA2 Solobacterium moorei DSM 22971: Butanoate metabolism
Organism: Solobacterium moorei DSM 22971
5 reactions and 1 gene.

reaction | equation | compartment | EC | gene rule | PMID
(S)-3-Hydroxybutanoyl-coa[c] 3-epimerase | (S)-3-hydroxybutanoyl-CoA(4-) <=> (R)-3-hydroxybutanoyl-CoA(4-) | cytosol | 5.1.2.3 | - | -
acetolactate decarboxylase | (S)-2-Acetolactate + H+ => (R)-Acetoin + CO2 | cytosol | 4.1.1.5 | g.207281.CDS.1543 | -
Butyryl-CoA:acetate CoA-transferase | Acetate + Butanoyl-CoA => Acetyl-CoA + Butyrate | cytosol | 2.8.3.8 | - | -
Conversion of crotonoyl-CoA to butyryl-CoA by Bcd-Etf complex | crotonoyl-CoA(4-) + Oxidized ferredoxin + 2 H+ + 2 NADH <=> Butanoyl-CoA + Reduced ferredoxin + 2 NAD+ | cytosol | - | - | -
Ferredoxin:NAD oxidoreductase, generating a proton motive force | Reduced ferredoxin [cytosol] + NAD+ [cytosol] <=> Oxidized ferredoxin [cytosol] + H+ [extracellular space] + NADH [cytosol] | several | 1.18.1.3 | - | -